Clusters of the STRING functional association network
Organism: Bombyx mori

Tandem pore domain potassium channels, and Negative regulation of cation channel activity: H9IZ65_BOMMO, H9J4P1_BOMMO, H9JBA3_BOMMO, H9JTM0_BOMMO, H9JTT7_BOMMO, H9JV19_BOMMO
Tandem pore domain potassium channels: H9IYF1_BOMMO, H9IYF2_BOMMO, H9J6Y0_BOMMO, H9JFS8_BOMMO, H9JYE2_BOMMO
Mixed, incl. Haemolymph juvenile hormone binding protein (JHBP), and Juvenile hormone binding protein domains in insects.: H9ITA2_BOMMO, H9ITA3_BOMMO, Brp1649, H9J1F9_BOMMO, H9JV15_BOMMO
Mostly uncharacterized, incl. Motile cilium, and Protein localization to microtubule cytoskeleton: H9ITS5_BOMMO, H9IUE2_BOMMO, H9IUQ5_BOMMO, H9IUQ6_BOMMO, H9IUX9_BOMMO, H9IV98_BOMMO, H9IVA2_BOMMO, H9IVG8_BOMMO, H9IVR2_BOMMO, H9IVS4_BOMMO, H9IVS5_BOMMO, H9IWA4_BOMMO, H9IXS2_BOMMO, H9IXS3_BOMMO, H9IY87_BOMMO, H9IYC7_BOMMO, H9IYZ1_BOMMO, H9IZY4_BOMMO, H9J0W0_BOMMO, H9J180_BOMMO, H9J239_BOMMO, H9J2C2_BOMMO, H9J2N1_BOMMO, H9J2N2_BOMMO, H9J3P8_BOMMO, TSSK, H9J7I2_BOMMO, H9JD86_BOMMO, H9JDD6_BOMMO, H9JET4_BOMMO, H9JFR9_BOMMO, H9JG21_BOMMO, H9JG22_BOMMO, H9JG23_BOMMO, H9JGI3_BOMMO, H9JGI4_BOMMO, H9JIC9_BOMMO, H9JIL9_BOMMO, H9JL81_BOMMO, H9JLF6_BOMMO, H9JLH7_BOMMO, H9JML2_BOMMO, H9JR14_BOMMO, H9JRQ0_BOMMO, H9JRW2_BOMMO, H9JT42_BOMMO, H9JU76_BOMMO, H9JU77_BOMMO, H9JW94_BOMMO, H9JX37_BOMMO, H9JXT5_BOMMO, H9JYB1_BOMMO
Mostly uncharacterized, incl. Protein localization to microtubule cytoskeleton, and Sperm-tail PG-rich repeat: H9ITS5_BOMMO, H9IUE2_BOMMO, H9IUX9_BOMMO, H9IV98_BOMMO, H9IVA2_BOMMO, H9IVG8_BOMMO, H9IVR2_BOMMO, H9IVS4_BOMMO, H9IVS5_BOMMO, H9IXS2_BOMMO, H9IXS3_BOMMO, H9IY87_BOMMO, H9IYC7_BOMMO, H9IYZ1_BOMMO, H9J0W0_BOMMO, H9J180_BOMMO, H9J2C2_BOMMO, TSSK, H9JDD6_BOMMO, H9JET4_BOMMO, H9JGI3_BOMMO, H9JGI4_BOMMO, H9JIC9_BOMMO, H9JIL9_BOMMO, H9JL81_BOMMO, H9JLH7_BOMMO, H9JML2_BOMMO, H9JR14_BOMMO, H9JT42_BOMMO, H9JU76_BOMMO, H9JU77_BOMMO, H9JW94_BOMMO, H9JXT5_BOMMO
Mixed, incl. Protein localization to microtubule cytoskeleton, and Sperm-tail PG-rich repeat: H9ITS5_BOMMO, H9IUX9_BOMMO, H9IV98_BOMMO, H9IVA2_BOMMO, H9IVG8_BOMMO, H9IVS4_BOMMO, H9IVS5_BOMMO, H9IXS2_BOMMO, H9IXS3_BOMMO, H9IY87_BOMMO, TSSK, H9JDD6_BOMMO, H9JET4_BOMMO, H9JIL9_BOMMO, H9JLH7_BOMMO, H9JU76_BOMMO, H9JU77_BOMMO, H9JW94_BOMMO, H9JXT5_BOMMO
Mixed, incl. Protein localization to microtubule cytoskeleton, and Regulation of cilium assembly: H9ITS5_BOMMO, H9IUX9_BOMMO, H9IVG8_BOMMO, H9IXS2_BOMMO, H9IXS3_BOMMO, H9IY87_BOMMO, TSSK, H9JDD6_BOMMO, H9JET4_BOMMO, H9JLH7_BOMMO, H9JU76_BOMMO, H9JU77_BOMMO, H9JXT5_BOMMO
Mixed, incl. Glu/Leu/Phe/Val dehydrogenase, dimerisation domain, and Domain of unknown function (DUF4795): H9ITS5_BOMMO, H9IUX9_BOMMO, H9IVG8_BOMMO, TSSK, H9JDD6_BOMMO, H9JET4_BOMMO, H9JXT5_BOMMO
Sperm-tail PG-rich repeat, and Photoreceptor connecting cilium: H9IV98_BOMMO, H9IVA2_BOMMO, H9IVS4_BOMMO, H9IVS5_BOMMO, H9JIL9_BOMMO, H9JW94_BOMMO
Mixed, incl. Retinoic acid induced 16-like protein, and HOOK protein coiled-coil region: H9IUE2_BOMMO, H9IVR2_BOMMO, H9IYC7_BOMMO, H9J0W0_BOMMO, H9J180_BOMMO, H9J2C2_BOMMO, H9JGI3_BOMMO, H9JGI4_BOMMO, H9JIC9_BOMMO, H9JL81_BOMMO, H9JR14_BOMMO, H9JT42_BOMMO
Mixed, incl. Retinoic acid induced 16-like protein, and HOOK protein coiled-coil region: H9IVR2_BOMMO, H9J2C2_BOMMO, H9JGI3_BOMMO, H9JGI4_BOMMO, H9JL81_BOMMO, H9JT42_BOMMO
Mixed, incl. Mon1-Ccz1 complex, and TLR4 regulator and MIR-interacting MSAP: H9IUE2_BOMMO, H9IYC7_BOMMO, H9J0W0_BOMMO, H9J180_BOMMO, H9JIC9_BOMMO, H9JR14_BOMMO
Mixed, incl. Sperm axoneme assembly, and Motile cilium: H9IUQ5_BOMMO, H9IUQ6_BOMMO, H9IWA4_BOMMO, H9IZY4_BOMMO, H9J239_BOMMO, H9J2N1_BOMMO, H9J2N2_BOMMO, H9J3P8_BOMMO, H9J7I2_BOMMO, H9JD86_BOMMO, H9JFR9_BOMMO, H9JG21_BOMMO, H9JG22_BOMMO, H9JG23_BOMMO, H9JLF6_BOMMO, H9JRQ0_BOMMO, H9JRW2_BOMMO, H9JX37_BOMMO, H9JYB1_BOMMO
Mixed, incl. Sperm axoneme assembly, and Sperm flagellum: H9IUQ5_BOMMO, H9IUQ6_BOMMO, H9IZY4_BOMMO, H9J239_BOMMO, H9J2N1_BOMMO, H9J2N2_BOMMO, H9J7I2_BOMMO, H9JD86_BOMMO, H9JFR9_BOMMO, H9JLF6_BOMMO, H9JRQ0_BOMMO, H9JRW2_BOMMO, H9JX37_BOMMO, H9JYB1_BOMMO
Sperm axoneme assembly, and Axoneme: H9IZY4_BOMMO, H9J2N1_BOMMO, H9J2N2_BOMMO, H9JFR9_BOMMO, H9JLF6_BOMMO, H9JRQ0_BOMMO, H9JRW2_BOMMO, H9JYB1_BOMMO
Mixed, incl. Thioredoxin-like, and Myosin light chain binding: H9IT91_BOMMO, H9J661_BOMMO, H9JBY2_BOMMO, H9JBY3_BOMMO, H9JBY5_BOMMO, H9JG63_BOMMO
Mostly uncharacterized, incl. Late endosome to vacuole transport via multivesicular body sorting pathway, and Aggresome: H9IU12_BOMMO, H9IXD7_BOMMO, H9IZU1_BOMMO, H9IZU5_BOMMO, H9IZU6_BOMMO, H9J1V5_BOMMO, H9J8F7_BOMMO, H9J8Q8_BOMMO, H9J8V8_BOMMO, H9J9S6_BOMMO, H9JAH6_BOMMO, H9JB26_BOMMO, H9JCZ0_BOMMO, H9JDE7_BOMMO, H9JGC5_BOMMO, H9JNT0_BOMMO, H9JS42_BOMMO, H9JSF9_BOMMO, H9JU67_BOMMO
Mostly uncharacterized, incl. Aggresome, and Signaling receptor inhibitor activity: H9IZU5_BOMMO, H9IZU6_BOMMO, H9J8F7_BOMMO, H9J9S6_BOMMO, H9JAH6_BOMMO, H9JB26_BOMMO, H9JCZ0_BOMMO, H9JNT0_BOMMO, H9JS42_BOMMO, H9JSF9_BOMMO, H9JU67_BOMMO
Mixed, incl. Signaling receptor inhibitor activity, and Neuronal signal transduction: H9J8F7_BOMMO, H9J9S6_BOMMO, H9JB26_BOMMO, H9JCZ0_BOMMO, H9JU67_BOMMO
Mixed, incl. Nucleotidyltransferase domain, and Late endosome to vacuole transport via multivesicular body sorting pathway: H9IU12_BOMMO, H9IXD7_BOMMO, H9IZU1_BOMMO, H9J1V5_BOMMO, H9J8Q8_BOMMO, H9J8V8_BOMMO, H9JDE7_BOMMO, H9JGC5_BOMMO
Mostly uncharacterized, incl. Lytic polysaccharide mono-oxygenase, cellulose-degrading, and Chitin binding domain: Gas2, IIM1, H9IW73_BOMMO, H9IXE7_BOMMO, H9J1J2_BOMMO, Chbp, H9J8U9_BOMMO, H9JE83_BOMMO, H9JE85_BOMMO, H9JE86_BOMMO, H9JE87_BOMMO, H9JE88_BOMMO, H9JFC2_BOMMO, H9JFC3_BOMMO, H9JHR8_BOMMO, H9JHR9_BOMMO, H9JJV9_BOMMO, H9JM99_BOMMO, H9JU14_BOMMO, H9JWG3_BOMMO, Irp1
Mixed, incl. Lytic polysaccharide mono-oxygenase, cellulose-degrading, and Chitin binding domain: IIM1, H9IW73_BOMMO, H9J1J2_BOMMO, Chbp, H9J8U9_BOMMO, H9JFC2_BOMMO, H9JFC3_BOMMO, H9JHR8_BOMMO, H9JHR9_BOMMO, H9JJV9_BOMMO, H9JU14_BOMMO, H9JWG3_BOMMO
Lytic polysaccharide mono-oxygenase, cellulose-degrading, and 7 transmembrane receptor (Secretin family): H9IW73_BOMMO, H9J8U9_BOMMO, H9JHR8_BOMMO, H9JHR9_BOMMO, H9JJV9_BOMMO, H9JU14_BOMMO
Mixed, incl. Negative regulation of cytokine production, and Positive regulation of defense response to bacterium: H9JE83_BOMMO, H9JE86_BOMMO, H9JE87_BOMMO, H9JE88_BOMMO, H9JM99_BOMMO
GPI anchor metabolic process, and Mannosylation: H9IS94_BOMMO, H9ITK3_BOMMO, H9IUK8_BOMMO, H9IV22_BOMMO, H9IV35_BOMMO, H9IV47_BOMMO, H9IVU8_BOMMO, H9IWE7_BOMMO, H9IX94_BOMMO, H9IX95_BOMMO, H9IXD5_BOMMO, H9IXF1_BOMMO, H9IZF6_BOMMO, H9J029_BOMMO, H9J0W5_BOMMO, H9J1A8_BOMMO, H9J1V9_BOMMO, H9J2G4_BOMMO, H9J2K0_BOMMO, H9J2K1_BOMMO, H9J2P1_BOMMO, H9J3D0_BOMMO, H9J3X9_BOMMO, H9J6C8_BOMMO, H9J6K4_BOMMO, H9J737_BOMMO, H9J8B8_BOMMO, H9J8S9_BOMMO, H9J9G0_BOMMO, H9JC00_BOMMO, H9JC18_BOMMO, H9JDH8_BOMMO, H9JDV6_BOMMO, H9JEX7_BOMMO, H9JIJ2_BOMMO, H9JIQ2_BOMMO, H9JIV7_BOMMO, H9JMB1_BOMMO, H9JNA0_BOMMO, H9JQZ7_BOMMO, Eck, H9JTL2_BOMMO, H9JU49_BOMMO, H9JU62_BOMMO, H9JUI4_BOMMO, H9JVU0_BOMMO, H9JW06_BOMMO, H9JW08_BOMMO, H9JXP7_BOMMO, H9JY95_BOMMO, Q2F5W2_BOMMO
GPI anchor metabolic process, and Oligosaccharide-lipid intermediate biosynthetic process: H9IS94_BOMMO, H9ITK3_BOMMO, H9IUK8_BOMMO, H9IV22_BOMMO, H9IV35_BOMMO, H9IV47_BOMMO, H9IWE7_BOMMO, H9IX94_BOMMO, H9IXD5_BOMMO, H9IZF6_BOMMO, H9J029_BOMMO, H9J1A8_BOMMO, H9J1V9_BOMMO, H9J2G4_BOMMO, H9J2K0_BOMMO, H9J2K1_BOMMO, H9J3D0_BOMMO, H9J3X9_BOMMO, H9J6K4_BOMMO, H9J737_BOMMO, H9J8B8_BOMMO, H9J9G0_BOMMO, H9JC00_BOMMO, H9JC18_BOMMO, H9JDH8_BOMMO, H9JEX7_BOMMO, H9JIJ2_BOMMO, H9JIV7_BOMMO, H9JMB1_BOMMO, H9JNA0_BOMMO, H9JQZ7_BOMMO, Eck, H9JTL2_BOMMO, H9JU49_BOMMO, H9JU62_BOMMO, H9JVU0_BOMMO, H9JXP7_BOMMO, Q2F5W2_BOMMO
GPI anchor metabolic process: H9IS94_BOMMO, H9ITK3_BOMMO, H9IV22_BOMMO, H9IV47_BOMMO, H9IX94_BOMMO, H9IXD5_BOMMO, H9IZF6_BOMMO, H9J029_BOMMO, H9J1V9_BOMMO, H9J2G4_BOMMO, H9J2K0_BOMMO, H9J2K1_BOMMO, H9J3D0_BOMMO, H9J8B8_BOMMO, H9JC18_BOMMO, H9JEX7_BOMMO, H9JIJ2_BOMMO, H9JQZ7_BOMMO, Eck, H9JTL2_BOMMO, H9JU49_BOMMO, H9JVU0_BOMMO, H9JXP7_BOMMO
GPI anchor biosynthetic process: H9IS94_BOMMO, H9ITK3_BOMMO, H9IV22_BOMMO, H9IX94_BOMMO, H9IXD5_BOMMO, H9IZF6_BOMMO, H9J1V9_BOMMO, H9J2K0_BOMMO, H9J2K1_BOMMO, H9J3D0_BOMMO, H9J8B8_BOMMO, H9JEX7_BOMMO, H9JIJ2_BOMMO, H9JQZ7_BOMMO, Eck, H9JTL2_BOMMO, H9JU49_BOMMO, H9JVU0_BOMMO
Synthesis of glycosylphosphatidylinositol (GPI): H9IS94_BOMMO, H9IV22_BOMMO, H9IX94_BOMMO, H9J1V9_BOMMO, H9J8B8_BOMMO, H9JIJ2_BOMMO, H9JTL2_BOMMO
RNA Polymerase III Transcription Initiation, and RNA polymerase I complex: RPA43_N, H9IU30_BOMMO, H9IWQ4_BOMMO, H9IXA1_BOMMO, H9J0U0_BOMMO, H9J219_BOMMO, H9J3K8_BOMMO, H9J5X2_BOMMO, H9J644_BOMMO, H9J6B9_BOMMO, Brf, H9JAT2_BOMMO, H9JC67_BOMMO, H9JGS1_BOMMO, H9JIQ7_BOMMO, H9JMB4_BOMMO, H9JMQ1_BOMMO, H9JMQ2_BOMMO, H9JQD5_BOMMO, H9JQE7_BOMMO, H9JWY0_BOMMO, H9JX68_BOMMO, H9JX69_BOMMO, ZNRD1
Caspase complex: H9IXD5_BOMMO, H9IZF6_BOMMO, H9J2K0_BOMMO, H9JU49_BOMMO, H9JVU0_BOMMO
RNA Polymerase III Transcription Initiation: H9IU30_BOMMO, H9IXA1_BOMMO, H9J5X2_BOMMO, H9J644_BOMMO, H9J6B9_BOMMO, Brf, H9JC67_BOMMO, H9JGS1_BOMMO, H9JIQ7_BOMMO, H9JMB4_BOMMO, H9JQD5_BOMMO, H9JQE7_BOMMO, H9JWY0_BOMMO
Oligosaccharide-lipid intermediate biosynthetic process, and Glycosyl transferase family 2: H9IUK8_BOMMO, H9IV35_BOMMO, H9J1A8_BOMMO, H9J3X9_BOMMO, H9J6K4_BOMMO, H9JC00_BOMMO, H9JDH8_BOMMO, H9JMB1_BOMMO, H9JNA0_BOMMO, H9JU62_BOMMO
Dolichol-linked oligosaccharide biosynthetic process, and alpha-1,3-mannosyltransferase activity: H9IV35_BOMMO, H9J1A8_BOMMO, H9J6K4_BOMMO, H9JDH8_BOMMO, H9JU62_BOMMO
RNA polymerase III complex: H9IU30_BOMMO, H9J5X2_BOMMO, H9JC67_BOMMO, H9JGS1_BOMMO, H9JIQ7_BOMMO, H9JWY0_BOMMO
Protein O-linked mannosylation: H9IX95_BOMMO, H9IXF1_BOMMO, H9J0W5_BOMMO, H9J6C8_BOMMO, H9J8S9_BOMMO, H9JDV6_BOMMO, H9JIQ2_BOMMO, H9JW06_BOMMO, H9JW08_BOMMO, H9JY95_BOMMO
C-terminal four TMM region of protein-O-mannosyltransferase , and T-tubule: H9IX95_BOMMO, H9IXF1_BOMMO, H9J0W5_BOMMO, H9J6C8_BOMMO, H9J8S9_BOMMO
Mixed, incl. Endoplasmic reticulum protein-containing complex, and Signal peptide processing: H9ISG1_BOMMO, H9ITI0_BOMMO, H9IUJ1_BOMMO, H9IUU7_BOMMO, H9IV56_BOMMO, H9IVM3_BOMMO, H9IX64_BOMMO, H9IYK1_BOMMO, H9IZ02_BOMMO, H9IZ85_BOMMO, H9IZH3_BOMMO, H9IZX9_BOMMO, H9J0F0_BOMMO, H9J0L1_BOMMO, H9J1P1_BOMMO, H9J270_BOMMO, H9J2I1_BOMMO, H9J3S5_BOMMO, H9J3V7_BOMMO, H9J5V8_BOMMO, H9J6X8_BOMMO, H9J736_BOMMO, H9J8C7_BOMMO, H9J9A8_BOMMO, H9J9C3_BOMMO, H9J9K7_BOMMO, H9J9Y8_BOMMO, H9JB94_BOMMO, H9JBP9_BOMMO, H9JBT6_BOMMO, H9JBZ8_BOMMO, H9JCN1_BOMMO, H9JD85_BOMMO, H9JG53_BOMMO, H9JJA8_BOMMO, DnaJ-19, H9JLA8_BOMMO, H9JQS8_BOMMO, H9JRF7_BOMMO, H9JRP3_BOMMO, H9JSX1_BOMMO, H9JTE8_BOMMO, H9JUA6_BOMMO, H9JV52_BOMMO, H9JVD5_BOMMO, H9JVI1_BOMMO, H9JVM6_BOMMO, Q1HPU6_BOMMO, Q2F5L0_BOMMO, Q2F5L5_BOMMO
Mixed, incl. Oligosaccharyltransferase complex, and Protein export: H9ISG1_BOMMO, H9ITI0_BOMMO, H9IUU7_BOMMO, H9IV56_BOMMO, H9IVM3_BOMMO, H9IX64_BOMMO, H9IZ85_BOMMO, H9IZH3_BOMMO, H9IZX9_BOMMO, H9J0L1_BOMMO, H9J1P1_BOMMO, H9J270_BOMMO, H9J2I1_BOMMO, H9J3V7_BOMMO, H9J5V8_BOMMO, H9J6X8_BOMMO, H9J736_BOMMO, H9J8C7_BOMMO, H9J9C3_BOMMO, H9J9K7_BOMMO, H9JB94_BOMMO, H9JBP9_BOMMO, H9JBZ8_BOMMO, H9JCN1_BOMMO, H9JD85_BOMMO, H9JG53_BOMMO, H9JJA8_BOMMO, DnaJ-19, H9JLA8_BOMMO, H9JRF7_BOMMO, H9JRP3_BOMMO, H9JTE8_BOMMO, H9JV52_BOMMO, H9JVD5_BOMMO, Q1HPU6_BOMMO, Q2F5L0_BOMMO, Q2F5L5_BOMMO
Oligosaccharyltransferase complex, and Protein export: H9ISG1_BOMMO, H9ITI0_BOMMO, H9IUU7_BOMMO, H9IV56_BOMMO, H9IVM3_BOMMO, H9IZ85_BOMMO, H9IZX9_BOMMO, H9J0L1_BOMMO, H9J1P1_BOMMO, H9J270_BOMMO, H9J5V8_BOMMO, H9J6X8_BOMMO, H9J736_BOMMO, H9J8C7_BOMMO, H9J9C3_BOMMO, H9JB94_BOMMO, H9JBZ8_BOMMO, H9JCN1_BOMMO, H9JJA8_BOMMO, DnaJ-19, H9JRP3_BOMMO, H9JTE8_BOMMO, H9JV52_BOMMO, H9JVD5_BOMMO, Q1HPU6_BOMMO, Q2F5L0_BOMMO, Q2F5L5_BOMMO
